# Cell wall organisation > pectin > homogalacturonan > biosynthesis > methyltransferase (CGR)

Organism: Pisum sativum
Source: MapMan bin assignment (PLAZA 5.0)

Genes assigned to this bin (3):
- Psat4g080240
- Psat1g211800
- Psat6g018680

Identifier: 21.3.1.1.3
Parent bin: Cell wall organisation > pectin > homogalacturonan > biosynthesis
